Organism: Moorella mulderi DSM 14980. Proteins placed by automatic annotation (unreviewed entries).

Sub-pathway: isocitrate from oxaloacetate
Step 1 of 2: citrate synthase (unknown stereospecificity) (EC 2.3.3.16); citrate (Si)-synthase (EC 2.3.3.1). Genes: gltA_1 (MOMUL_20910, A0A151AWD6)
  oxaloacetate + acetyl-CoA + H2O = citrate + CoA + H(+) [RHEA:16845]

Sub-pathway: succinate from succinyl-CoA (ligase route)
Step 1 of 1: succinate--CoA ligase (ADP-forming) (EC 6.2.1.5); succinate--CoA ligase (GDP-forming) (EC 6.2.1.4). Genes: sucC_1 (MOMUL_01810, A0A151B0Y2)
  succinate + ATP + CoA = succinyl-CoA + ADP + phosphate [RHEA:17661]
  GTP + succinate + CoA = succinyl-CoA + GDP + phosphate [RHEA:22120]

Not placed at a step:
Other members. Genes: dmdA_3 (MOMUL_25410, A0A151AUD6), sucD_2 (MOMUL_01800, A0A151B0N3), sucD_3 (MOMUL_06040, A0A151B1Y4)

Pathway: tricarboxylic acid cycle (carbohydrate metabolism) in Moorella mulderi DSM 14980.
